A KEGG organism pathway
Organism: Pseudomonas taiwanensis (Prokaryotes > Bacteria > other Gammaproteobacteria > Pseudomonas)
Projected from a reference pathway through KEGG orthologs, so not all of it need apply to this organism.

## Reaction sequence 1
(1) Oxaloacetate + Propanoyl-CoA <=> 2-Methylcitrate. 2-Methylcitrate + CoA <=> Propanoyl-CoA + Oxaloacetate + H2O (R00931, EC 2.3.3.5). Catalysed by 2-methylcitrate synthase: prpC (ICN73_15760).
(2) 2-Methylcitrate => 2-Methyl-trans-aconitate. 2-Methylcitrate <=> 2-Methyl-trans-aconitate + H2O (R11263, EC 4.2.1.117). Catalysed by 2-methylcitrate dehydratase (2-methyl-trans-aconitate forming): acnD (ICN73_15765).
(3) 2-Methyl-trans-aconitate <=> (Z)-But-2-ene-1,2,3-tricarboxylate (R11264, EC 5.3.3.-). Catalysed by 2-methylaconitate isomerase: prpF (ICN73_15770).
  Alternative to steps 2-3: 2-Methylcitrate => (Z)-But-2-ene-1,2,3-tricarboxylate. 2-Methylcitrate <=> (Z)-But-2-ene-1,2,3-tricarboxylate + H2O (R04424, EC 4.2.1.79). Catalysed by 2-methylcitrate dehydratase: prpD (ICN73_15775).
(4) (Z)-But-2-ene-1,2,3-tricarboxylate <=> (2S,3R)-3-Hydroxybutane-1,2,3-tricarboxylate. (2S,3R)-3-Hydroxybutane-1,2,3-tricarboxylate <=> (Z)-But-2-ene-1,2,3-tricarboxylate + H2O (R04425, EC 4.2.1.99). Catalysed by aconitate hydratase 2 / 2-methylisocitrate dehydratase: acnB (ICN73_15780).
(5) (2S,3R)-3-Hydroxybutane-1,2,3-tricarboxylate <=> Succinate. (2S,3R)-3-Hydroxybutane-1,2,3-tricarboxylate <=> Pyruvate + Succinate (R00409, EC 4.1.3.30). Catalysed by methylisocitrate lyase: prpB (ICN73_15755).
(6) Succinate => Fumarate. Quinone + Succinate <=> Hydroquinone + Fumarate (R02164, EC 1.3.5.1). Catalysed by succinate dehydrogenase flavoprotein subunit: ICN73_24400; succinate dehydrogenase iron-sulfur subunit: ICN73_24395; succinate dehydrogenase cytochrome b subunit: sdhC (ICN73_24410); succinate dehydrogenase membrane anchor subunit: sdhD (ICN73_24405).
(7) Fumarate => (S)-Malate. (S)-Malate <=> Fumarate + H2O (R01082, EC 4.2.1.2). Catalysed by fumarate hydratase, class I: ICN73_01905; fumarate hydratase, class II: ICN73_01670, ICN73_13025.
(8) (S)-Malate => Oxaloacetate. (S)-Malate + NAD+ <=> Oxaloacetate + NADH + H+ (R00342, EC 1.1.1.37). Catalysed by malate dehydrogenase: ICN73_03150. Alternatively: (S)-Malate + Quinone <=> Oxaloacetate + Hydroquinone (R00361, EC 1.1.5.4). Catalysed by malate dehydrogenase (quinone): mqo (ICN73_00120), mqo (ICN73_02675), mqo (ICN73_20875).

## Further reactions
  Propanoyl-CoA <=> Propenoyl-CoA. Electron-transferring flavoprotein + Propanoyl-CoA <=> Reduced electron-transferring flavoprotein + Propenoyl-CoA (R04432, EC 1.3.8.1). Catalysed by butyryl-CoA dehydrogenase: ICN73_15285.
  Propenoyl-CoA <=> 3-Hydroxypropionyl-CoA. 3-Hydroxypropionyl-CoA <=> Propenoyl-CoA + H2O (R03045, EC 4.2.1.17). Catalysed by enoyl-CoA hydratase: ICN73_19425, ICN73_15290; 3-hydroxyacyl-CoA dehydrogenase / enoyl-CoA hydratase / 3-hydroxybutyryl-CoA epimerase / enoyl-CoA isomerase: fadB (ICN73_14865).
  3-Oxopropanoate => Acetyl-CoA. 3-Oxopropanoate + CoA + NAD+ <=> Acetyl-CoA + CO2 + NADH + H+ (R00705, EC 1.2.1.18, 1.2.1.27). Catalysed by malonate-semialdehyde dehydrogenase (acetylating) / methylmalonate-semialdehyde dehydrogenase: ICN73_03475, ICN73_10480, ICN73_16870.
  3-Oxopropanoate => Acetyl-CoA. 3-Oxopropanoate + CoA + NADP+ <=> Acetyl-CoA + CO2 + NADPH + H+ (R00706, EC 1.2.1.18). Catalysed by malonate-semialdehyde dehydrogenase (acetylating) / methylmalonate-semialdehyde dehydrogenase: ICN73_03475, ICN73_10480, ICN73_16870.
  Propanoyl-CoA <=> Propionyladenylate. Propionyladenylate + CoA <=> AMP + Propanoyl-CoA (R00926, EC 6.2.1.1, 6.2.1.17). Catalysed by acetyl-CoA synthetase: acs (ICN73_25620), acs (ICN73_10275), ICN73_15270; propionyl-CoA synthetase: ICN73_15835.
  Propionyladenylate <=> Propanoate. ATP + Propanoate <=> Diphosphate + Propionyladenylate (R01354, EC 6.2.1.1, 6.2.1.17). Catalysed by acetyl-CoA synthetase: acs, ICN73_15270; propionyl-CoA synthetase: ICN73_15835.
  Propanoyl phosphate <=> Propanoyl-CoA. Propanoyl-CoA + Orthophosphate <=> Propanoyl phosphate + CoA (R00921, EC 2.3.1.8). Catalysed by phosphate acetyltransferase: pta (ICN73_02570).
  Thiamin diphosphate + 2-Oxobutanoate => 2-(alpha-Hydroxypropyl)thiamine diphosphate. 2-Oxobutanoate + Thiamin diphosphate <=> 2-(alpha-Hydroxypropyl)thiamine diphosphate + CO2 (R10996, EC 1.2.4.4). Catalysed by 2-oxoisovalerate dehydrogenase E1 component subunit alpha: ICN73_25460; 2-oxoisovalerate dehydrogenase E1 component subunit beta: ICN73_25465.
  2-(alpha-Hydroxypropyl)thiamine diphosphate + Enzyme N6-(lipoyl)lysine <=> Enzyme N6-(S-propyldihydrolipoyl)lysine + Thiamin diphosphate (R10997, EC 1.2.4.4). Catalysed by 2-oxoisovalerate dehydrogenase E1 component subunit alpha: ICN73_25460; 2-oxoisovalerate dehydrogenase E1 component subunit beta: ICN73_25465.
  Enzyme N6-(S-propyldihydrolipoyl)lysine => Enzyme N6-(dihydrolipoyl)lysine + Propanoyl-CoA. Propanoyl-CoA + Enzyme N6-(dihydrolipoyl)lysine <=> CoA + Enzyme N6-(S-propyldihydrolipoyl)lysine (R10998, EC 2.3.1.168). Catalysed by 2-oxoisovalerate dehydrogenase E2 component (dihydrolipoyl transacylase): ICN73_25470.
  Enzyme N6-(dihydrolipoyl)lysine => Enzyme N6-(lipoyl)lysine. Enzyme N6-(dihydrolipoyl)lysine + NAD+ <=> Enzyme N6-(lipoyl)lysine + NADH + H+ (R07618, EC 1.8.1.4). Catalysed by dihydrolipoyl dehydrogenase: lpdA (ICN73_24380), lpdA (ICN73_25475), lpdA (ICN73_06590).
  3-Oxopropanoate <=> beta-Alanine. L-Alanine + 3-Oxopropanoate <=> Pyruvate + beta-Alanine (R00907, EC 2.6.1.18). Catalysed by beta-alanine--pyruvate transaminase: ICN73_03480.
  Acetyl-CoA => Malonyl-CoA. ATP + Acetyl-CoA + HCO3- <=> ADP + Orthophosphate + Malonyl-CoA (R00742, EC 6.4.1.2). Catalysed by acetyl-CoA carboxylase, biotin carboxylase subunit: accC (ICN73_03670); acetyl-CoA carboxylase carboxyl transferase subunit alpha: ICN73_12265; acetyl-CoA carboxylase carboxyl transferase subunit beta: ICN73_14050; acetyl-CoA carboxylase biotin carboxyl carrier protein: ICN73_03665.
  (S)-Methylmalonate semialdehyde => Propanoyl-CoA. (S)-Methylmalonate semialdehyde + CoA + NAD+ <=> Propanoyl-CoA + CO2 + NADH + H+ (R00935, EC 1.2.1.27). Catalysed by malonate-semialdehyde dehydrogenase (acetylating) / methylmalonate-semialdehyde dehydrogenase: ICN73_03475, ICN73_10480, ICN73_16870.
  Succinate <=> Succinyl-CoA. ATP + Succinate + CoA <=> ADP + Orthophosphate + Succinyl-CoA (R00405, EC 6.2.1.5). Catalysed by succinyl-CoA synthetase alpha subunit: sucD (ICN73_24370); succinyl-CoA synthetase beta subunit: sucC (ICN73_24375).

## Compounds on the reference map, across all species
Acetyl-CoA; Succinate; Thiamin diphosphate; Malonyl-CoA; Succinyl-CoA; beta-Alanine; Propanoyl-CoA; 2-Oxobutanoate; Glycerone phosphate; Propanoate; (S)-Lactate; 3-Oxopropanoate; (S)-Lactaldehyde; Propanal; Acrylic acid; Methylglyoxal; Propane-1,2-diol; (S)-Methylmalonyl-CoA; Propynoate; Lactoyl-CoA; Propenoyl-CoA; 3-Hydroxypropanoate; (R)-Methylmalonyl-CoA; Methylmalonate; 2-Methylcitrate; beta-Alanyl-CoA; Propanoyl phosphate; (Z)-But-2-ene-1,2,3-tricarboxylate; (2S,3R)-3-Hydroxybutane-1,2,3-tricarboxylate; Hydroxyacetone; 3-Hydroxypropionyl-CoA; Propane-1-ol; Propionyladenylate; 2-Hydroxybutanoic acid; 3-Oxopropionyl-CoA; (S)-Methylmalonate semialdehyde; Enzyme N6-(lipoyl)lysine; Enzyme N6-(dihydrolipoyl)lysine; 2-(alpha-Hydroxypropyl)thiamine diphosphate; Enzyme N6-(S-propyldihydrolipoyl)lysine; 2-Methyl-trans-aconitate

This pathway is Propanoate metabolism - Pseudomonas taiwanensis.
KEGG pathway ptai00640
Class: Metabolism > Carbohydrate metabolism

## Modules complete in this genome
  Methylcitrate cycle (M00982)

## Related pathways
  Glycolysis / Gluconeogenesis; Citrate cycle (TCA cycle); Glycine, serine and threonine metabolism; Cysteine and methionine metabolism; Valine, leucine and isoleucine degradation; beta-Alanine metabolism; Pyruvate metabolism; C5-Branched dibasic acid metabolism; Pantothenate and CoA biosynthesis
